A KEGG organism pathway
Organism: Dorea longicatena (Prokaryotes > Bacteria > Clostridia > Dorea)
Derived from the reference map by orthology, which does not show that the pathway is active here.

Reaction sequence 1
1) Acetyl-CoA <=> Acetyl phosphate. Acetyl-CoA + Orthophosphate <=> CoA + Acetyl phosphate (R00230, EC 2.3.1.8). Catalysed by phosphate acetyltransferase: pta (K5I24_02030).
2) Acetyl phosphate <=> Acetate. ATP + Acetate <=> ADP + Acetyl phosphate (R00315, EC 2.7.2.1). Catalysed by acetate kinase: K5I24_02025.

Further reactions
  L-Alanine <=> Pyruvate. L-Alanine + NAD+ + H2O <=> Pyruvate + Ammonia + NADH + H+ (R00396, EC 1.4.1.1). Catalysed by alanine dehydrogenase: ald (K5I24_05965).

Name of this pathway: Taurine and hypotaurine metabolism - Dorea longicatena
KEGG pathway dlo00430
Class: Metabolism > Metabolism of other amino acids

Modules complete in this genome
  Phosphate acetyltransferase-acetate kinase pathway, acetyl-CoA => acetate (M00579)
